Lipid metabolism > glycerolipid biosynthesis > phosphatidate > plastidial phosphatidate biosynthesis > glycerol-3-phosphate acyltransferase (ATS1)
Magnolia biondii, MapMan bin assignment (PLAZA 5.0)

Identifier: 5.2.1.1.2
Parent bin: Lipid metabolism > glycerolipid biosynthesis > phosphatidate > plastidial phosphatidate biosynthesis

Genes assigned to this bin (2):
- MBI04_g32203_MAGBIO
- MBI15_g25773_MAGBIO
